Organism: Tatumella morbirosei. Proteins placed by automatic annotation (unreviewed entries).

Other members. Genes: efp (HA49_20255, A0A095U6R7)

Pathway: polypeptide chain elongation (protein biosynthesis) in Tatumella morbirosei.
